Organism: Aspergillus caelatus. Proteins placed by automatic annotation (unreviewed entries).

Sub-pathway: phenylpyruvate from prephenate
Step 1 of 1: prephenate dehydratase (EC 4.2.1.51). Genes: BDV27DRAFT_149815 (A0A5N6ZNF4)
  prephenate + H(+) = 3-phenylpyruvate + CO2 + H2O [RHEA:21648]

Pathway: L-phenylalanine biosynthesis (amino-acid biosynthesis) in Aspergillus caelatus.
